L-phenylalanine biosynthesis in Cytospora chrysosperma

Class: Amino-acid biosynthesis. Proteins placed by automatic annotation (unreviewed entries).

Other members. Genes: VSDG_09137 (A0A423VCG8)
